Flagellar assembly - Enterococcus avium
KEGG pathway eav02040
Organism: Enterococcus avium (Prokaryotes > Bacteria > Bacilli > Enterococcus)
The steps and any description are KEGG's general ones. This genome's genes are matched to them by orthology.
Class: Cellular Processes > Cell motility

## Genes
EH197_12980: ABC transporter substrate-binding protein [K02424]
EH197_20735: amino acid ABC transporter substrate-binding protein [K02424]
rpoD (EH197_14125): RNA polymerase sigma factor RpoD [K03086]
rpoN (EH197_13680): RNA polymerase sigma-54 factor [K03092]
